# Glycosaminoglycan biosynthesis - keratan sulfate - Stylophora pistillata (Smooth Cauliflower Coral)
KEGG pathway spis00533
Organism: Stylophora pistillata (Smooth Cauliflower Coral) (Eukaryotes > Animals > other Eumetazoa > Cnidarians)
Genes are placed on KEGG's reference pathway by orthology. The organism may not use every step.
Class: Metabolism > Glycan biosynthesis and metabolism

Keratan sulfate (KS) is a glycosaminoglycan with the basic disaccharide unit of N-acetyllactosamine, Gal(b1-4)GlcNAc(b1-3), with sulfate esters at C-6 of GlcNAc and Gal residues. There are two types of KS distinguished by the protein linkage: type I for N-linked via the N-glycan core structure and type II for O-linked via the O-glycan core 2 structure.

Genes:
* 111344355: alpha-(1,6)-fucosyltransferase-like [K00717; EC 2.4.1.68]
* 111329569: carbohydrate sulfotransferase 5-like [K09671; EC 2.8.2.-]
* 111323062: carbohydrate sulfotransferase 1-like isoform X1 [K01022; EC 2.8.2.21]
* 111327312: carbohydrate sulfotransferase 1-like [K01022; EC 2.8.2.21]
* 111323131: carbohydrate sulfotransferase 3-like [K01022; EC 2.8.2.21]
* 111331612: carbohydrate sulfotransferase 1-like [K01022; EC 2.8.2.21]
* 111322134: carbohydrate sulfotransferase 1-like [K01022; EC 2.8.2.21]
* 111336724: carbohydrate sulfotransferase 1-like [K01022; EC 2.8.2.21]
* 111336731: carbohydrate sulfotransferase 1-like [K01022; EC 2.8.2.21]
* 111330124: carbohydrate sulfotransferase 1-like [K01022; EC 2.8.2.21]
* 111339809: carbohydrate sulfotransferase 4-like [K04746; EC 2.8.2.-]
* 111338331: carbohydrate sulfotransferase 5-like isoform X1 [K04746; EC 2.8.2.-]
